Prion disease - Theropithecus gelada (gelada)
KEGG pathway tge05020
Organism: Theropithecus gelada (gelada) (Eukaryotes > Animals > Mammals > Primates)
Derived from the reference map by orthology, which does not show that the pathway is active here.
Class: Human Diseases > Neurodegenerative disease

Interactions and regulation (reference wiring, genes placed by orthology)
PRNP changes state to PRNP.
PRNP binds NCAM1/NCAM2 and LAMC1.
PRNP activates STIP1 and FYN.
PRNP indirectly activates SOD1/112630615 [SOD1].
PRNP indirectly inhibits BAX.
STIP1 activates 3',5'-Cyclic AMP.
3',5'-Cyclic AMP activates PRKACG/PRKACA/PRKACB.
PRNP binds HSPA5.
Calcium cation activates PPP3CA group (PPP3CA, PPP3CC, PPP3CB, PPP3R1, PPP3R2).
PPP3CA group activates BAD by dephosphorylation.
PRNP inhibits HSPA5.
PRNP indirectly activates RYR1/RYR2/RYR3 and ITPR1/ITPR2/ITPR3.
HSPA5 inhibits EIF2AK3.
EIF2AK3 activates EIF2S1.
EIF2S1 activates ATF4.
ATF4 induces expression of DDIT3.
112605952 [CASP12] activates CASP3/112622580 [CASP3].
PRNP inhibits CACNA1B group (CACNA1B, CACNA1C, CACNA1D, CACNA1F, CACNA1S).
PRNP inhibits the complex of PSMA6 group (PSMA6, PSMA2, PSMA4, PSMA8, PSMA7, PSMA5, PSMA1, PSMA3, PSMB6, PSMB7, PSMB3, PSMB2, PSMB5, PSMB1, PSMB4, 112616117 [PSMA3], 112627466 [PSMB3]) + PSMC2 group (PSMC2, PSMC1, PSMC4, PSMC6, PSMC3, PSMC5, PSMD2, PSMD1, PSMD3, PSMD9, PSMD12, PSMD11, PSMD6, PSMD7, PSMD13, PSMD4, PSMD14, PSMD8, ADRM1, SEM1, 112611053 [PSMD4], 112617681 [PSMD8]).
APAF1 activates CASP9.
CASP9 activates CASP3/112622580 [CASP3].
CYCS group (CYCS, 112605628 [CYC], 112608628 [CYC], 112611588 [CYC], 112614550 [CYC], 112618713 [CYC], 112620387 [CYC], 112622774 [CYC], 112623008 [CYC], 112625466 [CYC], 112626808 [CYC], 112634215 [CYC]) activates CASP9.
PRNP changes state to PRNP.
PRNP changes state to PRNP.
PRNP indirectly activates NOTCH1.
PRNP activates CAV1/CAV2/CAV3.
CAV1/CAV2/CAV3 activates FYN.
FYN activates PIK3CA group (PIK3CA, PIK3CB, PIK3CD, PIK3R2, PIK3R3, PIK3R1).
PIK3CA group activates PRKCD.
PRKCD activates the complex of CYBB + CYBA + NCF1 + NCF2 + RAC1/RAC2 + NCF4.
The complex of CYBB + CYBA + NCF1 + NCF2 + RAC1/RAC2 + NCF4 activates MAPK3/MAPK1.
The complex of CYBB + CYBA + NCF1 + NCF2 + RAC1/RAC2 + NCF4 activates Hydrogen peroxide/Superoxide.
MAPK3/MAPK1 activates CREB1 group (CREB1, ATF2, ATF4, CREB3L1, CREB3, CREB3L3, CREB3L2, CREB3L4, CREB5, ATF6B).
CREB1 group induces expression of EGR1.
EGR1 induces expression of CCL5.
PRNP activates GSK3B and CSNK2A2/CSNK2A1/CSNK2B.
CSNK2A2/CSNK2A1/CSNK2B inhibits KIF5B group (KIF5B, KIF5A, KIF5C, KLC2, KLC3, KLC4, KLC1) by phosphorylation.
GSK3B inhibits KIF5B group by phosphorylation.

Genes
SDHA (112626574): LOW QUALITY PROTEIN: succinate dehydrogenase [ubiquinone] flavoprotein subunit, mitochondrial [K00234; EC 1.3.5.1]
SDHB (112606353): succinate dehydrogenase [ubiquinone] iron-sulfur subunit, mitochondrial [K00235; EC 1.3.5.1]
112611550: succinate dehydrogenase (ubiquinone) cytochrome b560 subunit [K00236]
SDHC (112612934): succinate dehydrogenase cytochrome b560 subunit, mitochondrial isoform X1 [K00236]
112620834: succinate dehydrogenase (ubiquinone) cytochrome b560 subunit [K00236]
SDHD (112605581): succinate dehydrogenase [ubiquinone] cytochrome b small subunit, mitochondrial isoform X1 [K00237]
UQCRFS1 (112612521): cytochrome b-c1 complex subunit Rieske, mitochondrial [K00411; EC 7.1.1.8]
CYTB (14216793): cytochrome b [K00412]
CYC1 (112630716): ubiquinol-cytochrome c reductase cytochrome c1 subunit [K00413]
UQCRC1 (112617422): ubiquinol-cytochrome c reductase core subunit 1 [K00414]
UQCRC2 (112614032): ubiquinol-cytochrome c reductase core subunit 2 [K00415]
112625326: ubiquinol-cytochrome c reductase subunit 6 [K00416]
UQCRH (112627976): ubiquinol-cytochrome c reductase subunit 6 [K00416]
UQCRB (112629957): ubiquinol-cytochrome c reductase subunit 7 [K00417]
112622263: ubiquinol-cytochrome c reductase subunit 8 [K00418]
UQCRQ (112626949): ubiquinol-cytochrome c reductase subunit 8 [K00418]
UQCR10 (112633559): ubiquinol-cytochrome c reductase subunit 9 [K00419]
UQCR11 (112612362): ubiquinol-cytochrome c reductase subunit 10 [K00420]
PIK3CA (112618874): phosphatidylinositol 4,5-bisphosphate 3-kinase catalytic subunit alpha isoform [K00922; EC 2.7.1.153]
PIK3CB (112619294): phosphatidylinositol 4,5-bisphosphate 3-kinase catalytic subunit beta isoform [K00922; EC 2.7.1.153]
PIK3CD (112634042): phosphatidylinositol 4,5-bisphosphate 3-kinase catalytic subunit delta isoform [K00922; EC 2.7.1.153]
APAF1 (112634060): apoptotic protease-activating factor 1 isoform X1 [K02084]
ATP8 (14216785): ATP synthase F0 subunit 8 [K02125]
ATP6 (14216786): ATP synthase F0 subunit 6 [K02126]
ATP5PB (112612747): ATP synthase F(0) complex subunit B1, mitochondrial [K02127]
ATP5MC1 (112609943): ATP synthase F(0) complex subunit C1, mitochondrial isoform X1 [K02128]
112613437: F-type H+-transporting ATPase subunit c [K02128]
112616365: F-type H+-transporting ATPase subunit c [K02128]
ATP5MC2 (112634425): ATP synthase F(0) complex subunit C2, mitochondrial isoform X1 [K02128]
ATP5MC3 (112636339): ATP synthase F(0) complex subunit C3, mitochondrial isoform X1 [K02128]
ATP5PF (112620372): ATP synthase-coupling factor 6, mitochondrial isoform X1 [K02131]
ATP5F1A (112611294): ATP synthase subunit alpha, mitochondrial isoform X1 [K02132]
112621045: F-type H+-transporting ATPase subunit alpha [K02132]
ATP5F1B (112634151): ATP synthase subunit beta, mitochondrial [K02133; EC 7.1.2.2]
ATP5F1D (112613466): ATP synthase subunit delta, mitochondrial [K02134]
ATP5F1E (112632659): ATP synthase subunit epsilon, mitochondrial [K02135]
ATP5F1C (112631216): ATP synthase subunit gamma, mitochondrial isoform X1 [K02136]
ATP5PO (112620573): ATP synthase subunit O, mitochondrial isoform X1 [K02137]
ATP5PD (112609716): ATP synthase subunit d, mitochondrial isoform X1 [K02138]
112618317: F-type H+-transporting ATPase subunit d [K02138]
BAD (112606473): bcl2-associated agonist of cell death isoform X1 [K02158]
BAX (112613606): apoptosis regulator BAX isoform X1 [K02159]
112622580: LOW QUALITY PROTEIN: caspase-3-like [K02187; EC 3.4.22.56]
CASP3 (112625066): caspase-3 isoform X1 [K02187; EC 3.4.22.56]
COX1 (14216783): cytochrome c oxidase subunit I [K02256; EC 7.1.1.9]
COX2 (14216784): cytochrome c oxidase subunit II [K02261]
COX3 (14216787): cytochrome c oxidase subunit III [K02262]
112606424: cytochrome c oxidase subunit 4 [K02263]
COX4I1 (112613728): cytochrome c oxidase subunit 4 [K02263]
COX4I2 (112617677): cytochrome c oxidase subunit 4 [K02263]
112635964: cytochrome c oxidase subunit 4 [K02263]
COX5A (112627705): cytochrome c oxidase subunit 5a [K02264]
112628394: cytochrome c oxidase subunit 5a [K02264]
COX5B (112604612): cytochrome c oxidase subunit 5b [K02265]
COX6A2 (112614382): cytochrome c oxidase subunit 6a [K02266]
112628289: cytochrome c oxidase subunit 6a [K02266]
COX6A1 (112635525): cytochrome c oxidase subunit 6a [K02266]
COX6B1 (112612681): cytochrome c oxidase subunit 6b [K02267]
COX6B2 (112613445): cytochrome c oxidase subunit 6b [K02267]
112624362: cytochrome c oxidase subunit 6c [K02268]
COX6C (112629896): cytochrome c oxidase subunit 6c [K02268]
COX7A1 (112613292): cytochrome c oxidase subunit 7a [K02270]
COX7A2 (112622815): cytochrome c oxidase subunit 7a [K02270]
COX7A2L (112636926): cytochrome c oxidase subunit 7a [K02270]
112614586: cytochrome c oxidase subunit 7b [K02271]
COX7B (112615961): cytochrome c oxidase subunit 7b [K02271]
COX7B2 (112625015): cytochrome c oxidase subunit 7b [K02271]
112608233: cytochrome c oxidase subunit 7c [K02272]
112615791: cytochrome c oxidase subunit 7c [K02272]
112623895: cytochrome c oxidase subunit 7c [K02272]
COX7C (112626418): cytochrome c oxidase subunit 7c [K02272]
112626740: cytochrome c oxidase subunit 7c [K02272]
112627665: cytochrome c oxidase subunit 7c [K02272]
112630428: cytochrome c oxidase subunit 7c [K02272]
112635225: cytochrome c oxidase subunit 7c [K02272]
COX8A (112606821): cytochrome c oxidase subunit 8 [K02273]
COX8C (112628680): cytochrome c oxidase subunit 8 [K02273]
NOTCH1 (112607929): neurogenic locus notch homolog protein 1 [K02599]
PIK3R2 (112612001): phosphatidylinositol 3-kinase regulatory subunit beta isoform X1 [K02649]
PIK3R3 (112614522): phosphatidylinositol 3-kinase regulatory subunit gamma isoform X1 [K02649]
PIK3R1 (112625914): phosphatidylinositol 3-kinase regulatory subunit alpha isoform X1 [K02649]
PSMA1 (112606071): proteasome subunit alpha type-1 isoform X1 [K02725; EC 3.4.25.1]
PSMA2 (112620064): proteasome subunit alpha type-2 [K02726; EC 3.4.25.1]
112616117: proteasome subunit alpha type-3 [K02727; EC 3.4.25.1]
PSMA3 (112629468): proteasome subunit alpha type-3 isoform X1 [K02727; EC 3.4.25.1]
PSMA4 (112627533): proteasome subunit alpha type-4 isoform X1 [K02728; EC 3.4.25.1]
PSMA5 (112627855): proteasome subunit alpha type-5 isoform X1 [K02729; EC 3.4.25.1]
PSMA6 (112628486): proteasome subunit alpha type-6 isoform X1 [K02730; EC 3.4.25.1]
PSMA8 (112611491): proteasome subunit alpha-type 8 isoform X1 [K02731; EC 3.4.25.1]
PSMA7 (112632579): proteasome subunit alpha type-7 isoform X1 [K02731; EC 3.4.25.1]
PSMB1 (112622256): proteasome subunit beta type-1 isoform X1 [K02732; EC 3.4.25.1]
PSMB2 (112623472): proteasome subunit beta type-2 isoform X1 [K02734; EC 3.4.25.1]
PSMB3 (112608933): proteasome subunit beta type-3 [K02735; EC 3.4.25.1]
112627466: proteasome subunit beta type-3-like [K02735; EC 3.4.25.1]
PSMB4 (112607675): proteasome subunit beta type-4 isoform X1 [K02736; EC 3.4.25.1]
PSMB5 (112628317): proteasome subunit beta type-5 isoform X1 [K02737; EC 3.4.25.1]
PSMB6 (112609920): proteasome subunit beta type-6 isoform X1 [K02738; EC 3.4.25.1]
PSMB7 (112608652): proteasome subunit beta type-7 [K02739; EC 3.4.25.1]
PSMD2 (112618277): 26S proteasome non-ATPase regulatory subunit 2 [K03028]
PSMD4 (112605208): 26S proteasome non-ATPase regulatory subunit 4 isoform X1 [K03029]
112611053: 26S proteasome regulatory subunit N10 [K03029]
PSMD14 (112636032): 26S proteasome non-ATPase regulatory subunit 14 [K03030]
PSMD8 (112613563): 26S proteasome non-ATPase regulatory subunit 8 [K03031]
112617681: 26S proteasome regulatory subunit N12 [K03031]
PSMD1 (112636748): 26S proteasome non-ATPase regulatory subunit 1 isoform X1 [K03032]
PSMD3 (112608913): 26S proteasome non-ATPase regulatory subunit 3 isoform X1 [K03033]
PSMD12 (112609658): 26S proteasome non-ATPase regulatory subunit 12 isoform X1 [K03035]
PSMD11 (112609082): 26S proteasome non-ATPase regulatory subunit 11 [K03036]
PSMD6 (112618238): LOW QUALITY PROTEIN: 26S proteasome non-ATPase regulatory subunit 6 [K03037]
PSMD7 (112614039): 26S proteasome non-ATPase regulatory subunit 7 [K03038]
PSMD13 (112606037): 26S proteasome non-ATPase regulatory subunit 13 isoform X1 [K03039]
PSMC2 (112620789): 26S proteasome regulatory subunit 7 [K03061]
PSMC1 (112628272): 26S proteasome regulatory subunit 4 isoform X1 [K03062]
PSMC4 (112613132): 26S proteasome regulatory subunit 6B isoform X1 [K03063]
PSMC6 (112629180): 26S proteasome regulatory subunit 10B isoform X1 [K03064]
PSMC3 (112605685): 26S proteasome regulatory subunit 6A isoform X1 [K03065]
PSMC5 (112608892): 26S proteasome regulatory subunit 8 isoform X1 [K03066]
GSK3B (112618595): glycogen synthase kinase-3 beta isoform X1 [K03083; EC 2.7.11.26]
CSNK2A2 (112614272): casein kinase II subunit alpha' [K03097; EC 2.7.11.1]
CSNK2A1 (112632687): casein kinase II subunit alpha isoform X1 [K03097; EC 2.7.11.1]
CSNK2B (112622339): casein kinase II subunit beta isoform X1 [K03115]
TNF (112622917): tumor necrosis factor [K03156]
EIF2S1 (112629021): eukaryotic translation initiation factor 2 subunit 1 [K03237]
HSPA8 (112605795): heat shock cognate 71 kDa protein isoform X1 [K03283]
112608124: heat shock cognate 71 kDa protein-like isoform X1 [K03283]
HSPA6 (112609472): LOW QUALITY PROTEIN: heat shock 70 kDa protein 6 [K03283]
HSPA1B (112623761): heat shock 70 kDa protein 1B isoform X1 [K03283]
112623762: heat shock 70 kDa protein 1-like [K03283]
112636485: heat shock cognate 71 kDa protein-like isoform X1 [K03283]
ND1 (14216794): NADH dehydrogenase subunit 1 [K03878; EC 7.1.1.2]
ND2 (14216782): NADH dehydrogenase subunit 2 [K03879; EC 7.1.1.2]
ND3 (14216788): NADH dehydrogenase subunit 3 [K03880; EC 7.1.1.2]
ND4 (14216790): NADH dehydrogenase subunit 4 [K03881; EC 7.1.1.2]
ND4L (14216789): NADH dehydrogenase subunit 4L [K03882; EC 7.1.1.2]
ND5 (14216791): NADH dehydrogenase subunit 5 [K03883; EC 7.1.1.2]
ND6 (14216792): NADH dehydrogenase subunit 6 [K03884; EC 7.1.1.2]
NDUFS1 (112636699): NADH-ubiquinone oxidoreductase 75 kDa subunit, mitochondrial isoform X1 [K03934; EC 7.1.1.2]
NDUFS2 (112629318): NADH dehydrogenase [ubiquinone] iron-sulfur protein 2, mitochondrial isoform X1 [K03935; EC 7.1.1.2]
NDUFS3 (112606721): NADH dehydrogenase [ubiquinone] iron-sulfur protein 3, mitochondrial [K03936; EC 7.1.1.2]
NDUFS4 (112626570): NADH dehydrogenase [ubiquinone] iron-sulfur protein 4, mitochondrial isoform X1 [K03937]
112609240: NADH dehydrogenase (ubiquinone) Fe-S protein 5 [K03938]
112622743: NADH dehydrogenase (ubiquinone) Fe-S protein 5 [K03938]
NDUFS5 (112629288): NADH dehydrogenase [ubiquinone] iron-sulfur protein 5 [K03938]
NDUFS6 (112626761): NADH dehydrogenase [ubiquinone] iron-sulfur protein 6, mitochondrial [K03939]
NDUFS7 (112613538): NADH dehydrogenase [ubiquinone] iron-sulfur protein 7, mitochondrial isoform X1 [K03940; EC 7.1.1.2]
NDUFS8 (112606704): NADH dehydrogenase [ubiquinone] iron-sulfur protein 8, mitochondrial isoform X1 [K03941; EC 7.1.1.2]
NDUFV1 (112606112): NADH dehydrogenase [ubiquinone] flavoprotein 1, mitochondrial isoform X1 [K03942; EC 7.1.1.2]
NDUFV2 (112611264): NADH dehydrogenase [ubiquinone] flavoprotein 2, mitochondrial isoform X1 [K03943; EC 7.1.1.2]
NDUFV3 (112621241): NADH dehydrogenase [ubiquinone] flavoprotein 3, mitochondrial isoform X1 [K03944]
NDUFA1 (112615542): NADH dehydrogenase [ubiquinone] 1 alpha subcomplex subunit 1 [K03945]
NDUFA2 (112625847): NADH dehydrogenase [ubiquinone] 1 alpha subcomplex subunit 2 [K03946]
NDUFA3 (112613085): NADH dehydrogenase [ubiquinone] 1 alpha subcomplex subunit 3 [K03947]
COXFA4 (112621481): cytochrome c oxidase subunit NDUFA4 [K03948]
COXFA4L2 (112634798): NADH dehydrogenase [ubiquinone] 1 alpha subcomplex subunit 4-like 2 isoform X1 [K03948]
112636696: NADH dehydrogenase (ubiquinone) 1 alpha subcomplex subunit 4 [K03948]
112608567: NADH dehydrogenase (ubiquinone) 1 alpha subcomplex subunit 5 [K03949]
NDUFA5 (112621399): NADH dehydrogenase [ubiquinone] 1 alpha subcomplex subunit 5 isoform X1 [K03949]
112628330: NADH dehydrogenase (ubiquinone) 1 alpha subcomplex subunit 5 [K03949]
112630223: NADH dehydrogenase (ubiquinone) 1 alpha subcomplex subunit 5 [K03949]
NDUFA6 (112632627): NADH dehydrogenase [ubiquinone] 1 alpha subcomplex subunit 6 [K03950]
NDUFA7 (112612771): NADH dehydrogenase [ubiquinone] 1 alpha subcomplex subunit 7 [K03951]
NDUFA8 (112608181): NADH dehydrogenase [ubiquinone] 1 alpha subcomplex subunit 8 isoform X1 [K03952]
NDUFA9 (112634249): NADH dehydrogenase [ubiquinone] 1 alpha subcomplex subunit 9, mitochondrial [K03953]
NDUFA10 (112636085): NADH dehydrogenase [ubiquinone] 1 alpha subcomplex subunit 10, mitochondrial isoform X1 [K03954]
112608689: NADH dehydrogenase (ubiquinone) 1 alpha/beta subcomplex 1, acyl-carrier protein [K03955]
NDUFAB1 (112613904): acyl carrier protein, mitochondrial [K03955]
NDUFA11 (112612386): NADH dehydrogenase [ubiquinone] 1 alpha subcomplex subunit 11 [K03956]
NDUFB1 (112628956): LOW QUALITY PROTEIN: NADH dehydrogenase [ubiquinone] 1 beta subcomplex subunit 1 [K03957]
NDUFB2 (112620355): NADH dehydrogenase [ubiquinone] 1 beta subcomplex subunit 2, mitochondrial isoform X1 [K03958]
112628743: NADH dehydrogenase (ubiquinone) 1 beta subcomplex subunit 3 [K03959]
NDUFB3 (112636373): NADH dehydrogenase [ubiquinone] 1 beta subcomplex subunit 3 [K03959]
NDUFB4 (112619637): NADH dehydrogenase [ubiquinone] 1 beta subcomplex subunit 4 [K03960]
NDUFB5 (112617157): NADH dehydrogenase [ubiquinone] 1 beta subcomplex subunit 5, mitochondrial isoform X1 [K03961]
NDUFB6 (112607798): NADH dehydrogenase [ubiquinone] 1 beta subcomplex subunit 6 isoform X1 [K03962]
112619172: NADH dehydrogenase (ubiquinone) 1 beta subcomplex subunit 6 [K03962]
NDUFB7 (112612516): NADH dehydrogenase [ubiquinone] 1 beta subcomplex subunit 7 [K03963]
NDUFB8 (112630968): NADH dehydrogenase [ubiquinone] 1 beta subcomplex subunit 8, mitochondrial isoform X1 [K03964]
NDUFB9 (112630558): NADH dehydrogenase [ubiquinone] 1 beta subcomplex subunit 9 isoform X1 [K03965]
NDUFB10 (112614171): NADH dehydrogenase [ubiquinone] 1 beta subcomplex subunit 10 [K03966]
112605395: NADH dehydrogenase (ubiquinone) 1 subunit C1 [K03967]
NDUFC1 (112624472): NADH dehydrogenase [ubiquinone] 1 subunit C1, mitochondrial [K03967]
NDUFC2 (112606135): NADH dehydrogenase [ubiquinone] 1 subunit C2 isoform X1 [K03968]
C1QA (112631275): complement C1q subcomponent subunit A [K03986]
C1QB (112609134): complement C1q subcomponent subunit B [K03987]
C1QC (112631259): complement C1q subcomponent subunit C isoform X1 [K03988]
C5 (112607645): complement C5 isoform X1 [K03994]
C6 (112626163): complement component C6 [K03995]
C7 (112625918): complement component C7 [K03996]
C8A (112634227): complement component C8 alpha chain [K03997]
C8B (112631480): complement component C8 beta chain isoform X1 [K03998]
C8G (112607882): complement component C8 gamma chain [K03999]
C9 (112626984): complement component C9 [K04000]
PRKACG (112608183): cAMP-dependent protein kinase catalytic subunit gamma [K04345; EC 2.7.11.11]
PRKACA (112612552): cAMP-dependent protein kinase catalytic subunit alpha isoform X1 [K04345; EC 2.7.11.11]
PRKACB (112618864): cAMP-dependent protein kinase catalytic subunit beta isoform X1 [K04345; EC 2.7.11.11]
PPP3CA (112624557): serine/threonine-protein phosphatase 2B catalytic subunit alpha isoform isoform X1 [K04348; EC 3.1.3.16]
PPP3CC (112630471): serine/threonine-protein phosphatase 2B catalytic subunit gamma isoform isoform X1 [K04348; EC 3.1.3.16]
PPP3CB (112631469): serine/threonine-protein phosphatase 2B catalytic subunit beta isoform isoform X1 [K04348; EC 3.1.3.16]
MAPK3 (112614214): mitogen-activated protein kinase 3 isoform X1 [K04371; EC 2.7.11.24]
MAPK1 (112632792): mitogen-activated protein kinase 1 isoform X1 [K04371; EC 2.7.11.24]
ATF4 (112632664): cyclic AMP-dependent transcription factor ATF-4 isoform X1 [K04374]
IL1A (112604839): interleukin-1 alpha [K04383]
RAC1 (112620191): ras-related C3 botulinum toxin substrate 1 isoform X1 [K04392]
CASP9 (112628633): caspase-9 isoform X1 [K04399; EC 3.4.22.62]
MAPK10 (112624632): mitogen-activated protein kinase 10 isoform X1 [K04440; EC 2.7.11.24]
MAPK9 (112626308): mitogen-activated protein kinase 9 isoform X1 [K04440; EC 2.7.11.24]
MAPK8 (112631631): mitogen-activated protein kinase 8 isoform X1 [K04440; EC 2.7.11.24]
MAPK14 (112622701): mitogen-activated protein kinase 14 isoform X1 [K04441; EC 2.7.11.24]
MAPK13 (112623522): mitogen-activated protein kinase 13 isoform X1 [K04441; EC 2.7.11.24]
MAPK11 (112633066): mitogen-activated protein kinase 11 [K04441; EC 2.7.11.24]
MAPK12 (112633654): mitogen-activated protein kinase 12 isoform X1 [K04441; EC 2.7.11.24]
ATF2 (112636593): cyclic AMP-dependent transcription factor ATF-2 isoform X1 [K04450]
DDIT3 (112634041): DNA damage-inducible transcript 3 protein isoform X1 [K04452]
IL1B (112604696): interleukin-1 beta isoform X1 [K04519]
SOD1 (112621130): superoxide dismutase [Cu-Zn] isoform X1 [K04565; EC 1.15.1.1]
112630615: LOW QUALITY PROTEIN: superoxide dismutase [Cu-Zn]-like [K04565; EC 1.15.1.1]
112605952: caspase 12 [K04741; EC 3.4.22.-]
CACNA1B (112607972): LOW QUALITY PROTEIN: voltage-dependent N-type calcium channel subunit alpha-1B [K04849]
CACNA1C (112634000): voltage-dependent L-type calcium channel subunit alpha-1C isoform X1 [K04850]
CACNA1D (112618467): voltage-dependent L-type calcium channel subunit alpha-1D isoform X1 [K04851]
CACNA1F (112614995): voltage-dependent L-type calcium channel subunit alpha-1F [K04853]
CACNA1S (112625837): voltage-dependent L-type calcium channel subunit alpha-1S [K04857]
ITPR1 (112618470): inositol 1,4,5-trisphosphate receptor type 1 [K04958]
ITPR2 (112634518): inositol 1,4,5-trisphosphate receptor type 2 [K04959]
ITPR3 (112622816): inositol 1,4,5-trisphosphate receptor type 3 [K04960]
RYR1 (112613556): ryanodine receptor 1 isoform X1 [K04961]
RYR2 (112634420): ryanodine receptor 2 [K04962]
RYR3 (112627661): ryanodine receptor 3 isoform X1 [K04963]
GRIN1 (112608539): glutamate receptor ionotropic, NMDA 1 [K05208]
GRIN2A (112614685): glutamate receptor ionotropic, NMDA 2A isoform X1 [K05209]
GRIN2B (112634692): glutamate receptor ionotropic, NMDA 2B [K05210]
GRIN2C (112609260): glutamate receptor ionotropic, NMDA 2C [K05211]
GRIN2D (112612853): glutamate receptor ionotropic, NMDA 2D [K05212]
GRIN3A (112608620): glutamate receptor ionotropic, NMDA 3A [K05213]
GRIN3B (112612290): glutamate receptor ionotropic, NMDA 3B [K05214]
IL6 (112621592): interleukin-6 isoform X1 [K05405]
PRNP (112633266): major prion protein isoform X1 [K05634]
LAMC1 (112622755): laminin subunit gamma-1 [K05635]
FYN (112622714): tyrosine-protein kinase Fyn isoform X1 [K05703; EC 2.7.10.2]
VDAC1 (112625752): voltage-dependent anion-selective channel protein 1 [K05862]
112611402: solute carrier family 25 (mitochondrial adenine nucleotide translocator), member 4/5/6/31 [K05863]
SLC25A5 (112615397): ADP/ATP translocase 2 isoform X1 [K05863]
SLC25A6 (112615425): ADP/ATP translocase 3 isoform X1 [K05863]
SLC25A4 (112624771): ADP/ATP translocase 1 isoform X1 [K05863]
SLC25A31 (112624782): ADP/ATP translocase 4 [K05863]
CREB1 (112636017): cyclic AMP-responsive element-binding protein 1 isoform X1 [K05870]
PRKCD (112619188): protein kinase C delta type [K06068; EC 2.7.11.13]
PPP3R1 (112604751): calcineurin subunit B type 1 isoform X1 [K06268]
PPP3R2 (112608621): calcineurin subunit B type 2 [K06268]
CAV1 (112621447): caveolin-1 isoform X1 [K06278]
NCAM1 (112605558): neural cell adhesion molecule 1 isoform X1 [K06491]
NCAM2 (112621316): neural cell adhesion molecule 2 isoform X1 [K06491]
ADRM1 (112632582): proteasomal ubiquitin receptor ADRM1 isoform X1 [K06691]
PSMD9 (112634543): 26S proteasome non-ATPase regulatory subunit 9 isoform X1 [K06693]
112616918: tubulin alpha-8 chain isoform X1 [K07374]
TUBA8 (112617351): tubulin alpha-8 chain isoform X1 [K07374]
112617799: tubulin alpha-1A chain-like isoform X1 [K07374]
TUBAL3 (112631713): tubulin alpha chain-like 3 [K07374]
112632789: tubulin alpha-3 chain [K07374]
TUBA1B (112635292): tubulin alpha-1B chain isoform X1 [K07374]
TUBA3E (112636173): tubulin alpha-3E chain [K07374]
TUBA4A (112636729): tubulin alpha-4A chain isoform X1 [K07374]
TUBB4B (112607625): tubulin beta-4B chain isoform X1 [K07375]
TUBB6 (112611258): tubulin beta-6 chain isoform X1 [K07375]
TUBB4A (112611874): tubulin beta-4A chain isoform X1 [K07375]
TUBB3 (112614015): tubulin beta-3 chain isoform X1 [K07375]
112619502: tubulin beta-8 chain-like [K07375]
112622235: tubulin beta-2A chain-like [K07375]
112622300: tubulin beta chain isoform X1 [K07375]
TUBB (112622444): tubulin beta chain isoform X1 [K07375]
112623492: tubulin beta chain isoform X1 [K07375]
TUBB2A (112623494): tubulin beta-2A chain isoform X1 [K07375]
112624880: tubulin beta-8 chain isoform X1 [K07375]
TUBB1 (112632657): tubulin beta-1 chain isoform X1 [K07375]
112633489: tubulin beta-8 chain-like isoform X1 [K07375]
RAC2 (112633210): ras-related C3 botulinum toxin substrate 2 [K07860]
CYBA (112613954): cytochrome b-245, alpha polypeptide [K08009]
NCF2 (112619244): neutrophil cytosolic factor 2 [K08010]
NCF1 (112620652): neutrophil cytosolic factor 1 [K08011]
NCF4 (112632940): neutrophil cytosolic factor 4 [K08012]
112605628: cytochrome c [K08738]
112608628: cytochrome c [K08738]
112611588: cytochrome c [K08738]
112614550: cytochrome c [K08738]
112618713: cytochrome c [K08738]
112620387: cytochrome c [K08738]
CYCS (112621297): cytochrome c [K08738]
112622774: cytochrome c [K08738]
112623008: cytochrome c [K08738]
112625466: cytochrome c [K08738]
112626808: cytochrome c [K08738]
112634215: cytochrome c [K08738]
EIF2AK3 (112605118): eukaryotic translation initiation factor 2-alpha kinase 3 isoform X1 [K08860; EC 2.7.11.1]
CREB5 (112621312): cyclic AMP-responsive element-binding protein 5 isoform X1 [K09047]
CREB3L1 (112607019): cyclic AMP-responsive element-binding protein 3-like protein 1 [K09048]
CREB3 (112608313): cyclic AMP-responsive element-binding protein 3 [K09048]
CREB3L3 (112613040): cyclic AMP-responsive element-binding protein 3-like protein 3 isoform X1 [K09048]
CREB3L2 (112620604): cyclic AMP-responsive element-binding protein 3-like protein 2 [K09048]
CREB3L4 (112636418): cyclic AMP-responsive element-binding protein 3-like protein 4 isoform X1 [K09048]
ATF6B (112622249): cyclic AMP-dependent transcription factor ATF-6 beta isoform X1 [K09049]
EGR1 (112626343): early growth response protein 1 [K09203]
HSPA5 (112608599): endoplasmic reticulum chaperone BiP [K09490; EC 5.6.1.10]
STIP1 (112605589): stress-induced-phosphoprotein 1 [K09553]
PPIF (112631173): peptidyl-prolyl cis-trans isomerase F, mitochondrial [K09565; EC 5.2.1.8]
KIF5B (112631244): kinesin-1 heavy chain [K10396; EC 5.6.1.3]
KIF5A (112634245): kinesin heavy chain [K10396; EC 5.6.1.3]
KIF5C (112636294): kinesin heavy chain [K10396; EC 5.6.1.3]
KLC2 (112606827): kinesin light chain 2 isoform X1 [K10407]
KLC3 (112613278): kinesin light chain 3 isoform X1 [K10407]
KLC4 (112622397): kinesin light chain 4 isoform X1 [K10407]
KLC1 (112628533): kinesin light chain 1 isoform X1 [K10407]
SEM1 (112621244): 26S proteasome complex subunit SEM1 isoform X1 [K10881]
NDUFB11 (112615814): NADH dehydrogenase [ubiquinone] 1 beta subcomplex subunit 11, mitochondrial isoform X1 [K11351]
NDUFA12 (112634410): NADH dehydrogenase [ubiquinone] 1 alpha subcomplex subunit 12 isoform X1 [K11352]
NDUFA13 (112612378): NADH dehydrogenase [ubiquinone] 1 alpha subcomplex subunit 13 isoform X1 [K11353]
CCL5 (112609075): C-C motif chemokine 5 [K12499]
CAV2 (112621101): caveolin-2 isoform X1 [K12958]
CAV3 (112619594): caveolin-3 [K12959]
VDAC2 (112631163): voltage-dependent anion-selective channel protein 2 isoform X1 [K15040]
VDAC3 (112629914): voltage-dependent anion-selective channel protein 3 isoform X1 [K15041]
MCU (112631360): calcium uniporter protein, mitochondrial isoform X1 [K20858]
CYBB (112615360): NADPH oxidase 2 [K21421; EC 1.-.-.-]
